# Lysine degradation - Neobacillus nitrireducens OS1-33
KEGG pathway nnr00310
Organism: Neobacillus nitrireducens OS1-33 (Prokaryotes > Bacteria > Bacilli > Caryophanales)
Genes are placed on KEGG's reference pathway by orthology. The organism may not use every step.
Only part of this genome's gene assignments is listed here.
Class: Metabolism > Amino acid metabolism

Reactions
  Enzyme N6-(dihydrolipoyl)lysine => Enzyme N6-(lipoyl)lysine. Enzyme N6-(dihydrolipoyl)lysine + NAD+ <=> Enzyme N6-(lipoyl)lysine + NADH + H+ (R07618, EC 1.8.1.4). Catalysed by dihydrolipoyl dehydrogenase: lpdA (RCG22_08445), lpdA (RCG22_23085).
